Chorismate biosynthesis in Kocuria sediminis

Class: Metabolic intermediate biosynthesis. Proteins placed by automatic annotation (unreviewed entries).

Sub-pathway: chorismate from D-erythrose 4-phosphate and phosphoenolpyruvate
Step 1 of 7: 3-deoxy-7-phosphoheptulonate synthase (EC 2.5.1.54). Genes: GMA12_13305 (A0A6N8GS43)
  D-erythrose 4-phosphate + phosphoenolpyruvate + H2O = 7-phospho-2-dehydro-3-deoxy-D-arabino-heptonate + phosphate [RHEA:14717]
Step 2 of 7: 3-dehydroquinate synthase (EC 4.2.3.4). Genes: aroB (GMA12_06315, A0A6N8GP87)
  7-phospho-2-dehydro-3-deoxy-D-arabino-heptonate = 3-dehydroquinate + phosphate [RHEA:21968]
Step 3 of 7: 3-dehydroquinate dehydratase (EC 4.2.1.10). Genes: aroQ (GMA12_03285, A0A6N8GN01)
  3-dehydroquinate = 3-dehydroshikimate + H2O [RHEA:21096]
Step 5 of 7: shikimate kinase (EC 2.7.1.71). Genes: aroK (GMA12_06320, A0A6N8GHY6)
  shikimate + ATP = 3-phosphoshikimate + ADP + H(+) [RHEA:13121]
Step 6 of 7: 3-phosphoshikimate 1-carboxyvinyltransferase (EC 2.5.1.19). Genes: aroA (GMA12_00905, A0A6N8GKE3)
  3-phosphoshikimate + phosphoenolpyruvate = 5-O-(1-carboxyvinyl)-3-phosphoshikimate + phosphate [RHEA:21256]
Step 7 of 7: chorismate synthase (EC 4.2.3.5). Genes: aroC (GMA12_06325, A0A6N8GKI6)
  5-O-(1-carboxyvinyl)-3-phosphoshikimate = chorismate + phosphate [RHEA:21020]
